Non-homologous end-joining - Xylanimonas cellulosilytica
KEGG pathway xce03450
Organism: Xylanimonas cellulosilytica (Prokaryotes > Bacteria > Actinomycetota > Xylanimonas)
Genes are placed on KEGG's reference pathway by orthology. The organism may not use every step.
Class: Genetic Information Processing > Replication and repair

Genes
* Xcel_2229: Ku protein [K10979]
* Xcel_2233: DNA polymerase LigD, polymerase domain protein [K01971; EC 6.5.1.1]
